L-valine biosynthesis in Paenibacillus xerothermodurans

Class: Amino-acid biosynthesis. Proteins placed by automatic annotation (unreviewed entries).

Sub-pathway: L-valine from pyruvate
Step 1 of 4: acetolactate synthase (EC 2.2.1.6). Genes: ilvB (CBW46_011475, A0A2W1NA31), CBW46_011470 (A0A2W1NPE0)
  2 pyruvate + H(+) = (2S)-2-acetolactate + CO2 [RHEA:25249]
Step 2 of 4: ketol-acid reductoisomerase (NADP(+)) (EC 1.1.1.86); ketol-acid reductoisomerase [NAD(P)(+)] (EC 1.1.1.383). Genes: ilvC (CBW46_011465, A0A2W1NZ15)
  (2R)-2,3-dihydroxy-3-methylbutanoate + NADP(+) = (2S)-2-acetolactate + NADPH + H(+) [RHEA:22068]
  (2R,3R)-2,3-dihydroxy-3-methylpentanoate + NADP(+) = (S)-2-ethyl-2-hydroxy-3-oxobutanoate + NADPH + H(+) [RHEA:13493]
Step 3 of 4: dihydroxy-acid dehydratase (EC 4.2.1.9). Genes: ilvD (CBW46_013040, A0A2W1NN67)
  (2R)-2,3-dihydroxy-3-methylbutanoate = 3-methyl-2-oxobutanoate + H2O [RHEA:24809]
  (2R,3R)-2,3-dihydroxy-3-methylpentanoate = (S)-3-methyl-2-oxopentanoate + H2O [RHEA:27694]
Step 4 of 4: branched-chain-amino-acid transaminase (EC 2.6.1.42). Genes: CBW46_004220 (A0A2W1NB42)
  L-isoleucine + 2-oxoglutarate = (S)-3-methyl-2-oxopentanoate + L-glutamate [RHEA:24801]
  L-valine + 2-oxoglutarate = 3-methyl-2-oxobutanoate + L-glutamate [RHEA:24813]
  L-leucine + 2-oxoglutarate = 4-methyl-2-oxopentanoate + L-glutamate [RHEA:18321]
